Lipoprotein biosynthesis (signal peptide cleavage) in Amnimonas aquatica

Class: Protein modification. Proteins placed by automatic annotation (unreviewed entries).

Other members. Genes: lspA (C5O18_03685, A0A2P6ATJ5)
